# Protein homeostasis > protein quality control > ER Quality Control (ERQC) machinery > calnexin/calreticulin chaperone system > alpha-1,2 mannosidase (MNS)

Organism: Secale cereale
Source: MapMan bin assignment (PLAZA 5.0)

Genes assigned to this bin (1):
- GWHGASIY001653

Identifier: 19.1.1.1.3
Parent bin: Protein homeostasis > protein quality control > ER Quality Control (ERQC) machinery > calnexin/calreticulin chaperone system
